MapMan bin: RNA biosynthesis > RNA polymerase II-dependent transcription > transcription elongation > regulatory protein *(ELF1)
Species: Solanum tuberosum
Database: MapMan bin assignment (Mercator4 v7, UniTato)
Identifier: 14.3.5.7
Parent bin: RNA biosynthesis > RNA polymerase II-dependent transcription > transcription elongation

Genes assigned to this bin (4):
- Sotub09g012540
- Sotub09g012520
- Soltu.DM.10G004770
- Soltu.DM.02G016790
